Arginine biosynthesis - Herbinix luporum
KEGG pathway hsd00220
Organism: Herbinix luporum (Prokaryotes > Bacteria > Clostridia > Herbinix)
Derived from the reference map by orthology, which does not show that the pathway is active here.
Class: Metabolism > Amino acid metabolism

Ornithine biosynthesis, glutamate => ornithine (module M00028, complete in this genome)
Step 1: L-Glutamate => N-Acetyl-L-glutamate. Acetyl-CoA + L-Glutamate <=> CoA + N-Acetyl-L-glutamate (R00259, EC 2.3.1.1). Catalysed by glutamate N-acetyltransferase / amino-acid N-acetyltransferase: argJ1 (SD1D_0778).
Step 2: N-Acetyl-L-glutamate => N-Acetyl-L-glutamate 5-phosphate. ATP + N-Acetyl-L-glutamate <=> ADP + N-Acetyl-L-glutamate 5-phosphate (R02649, EC 2.7.2.8). Catalysed by acetylglutamate kinase: argB (SD1D_0779).
Step 3: N-Acetyl-L-glutamate 5-phosphate => N-Acetyl-L-glutamate 5-semialdehyde. N-Acetyl-L-glutamate 5-semialdehyde + Orthophosphate + NADP+ <=> N-Acetyl-L-glutamate 5-phosphate + NADPH + H+ (R03443, EC 1.2.1.38). Catalysed by N-acetyl-gamma-glutamyl-phosphate reductase: argC2 (SD1D_0485).
Step 4: N-Acetyl-L-glutamate 5-semialdehyde => N-Acetylornithine. N-Acetylornithine + 2-Oxoglutarate <=> N-Acetyl-L-glutamate 5-semialdehyde + L-Glutamate (R02283, EC 2.6.1.11). Catalysed by acetylornithine/N-succinyldiaminopimelate aminotransferase: argD (SD1D_0780).
Step 5: N-Acetylornithine <=> L-Ornithine. N-Acetylornithine + L-Glutamate <=> L-Ornithine + N-Acetyl-L-glutamate (R02282, EC 2.3.1.35). Catalysed by glutamate N-acetyltransferase / amino-acid N-acetyltransferase: argJ1.

Arginine biosynthesis, ornithine => arginine (module M00844, complete in this genome)
Step 1: Carbamoyl phosphate + L-Ornithine => L-Citrulline. Carbamoyl phosphate + L-Ornithine <=> Orthophosphate + L-Citrulline (R01398, EC 2.1.3.3). Catalysed by ornithine carbamoyltransferase: argF (SD1D_2113).
Step 2: L-Citrulline + L-Aspartate => N-(L-Arginino)succinate. ATP + L-Citrulline + L-Aspartate <=> AMP + Diphosphate + N-(L-Arginino)succinate (R01954, EC 6.3.4.5). Catalysed by argininosuccinate synthase: argG (SD1D_0776).
Step 3: N-(L-Arginino)succinate => L-Arginine + Fumarate. N-(L-Arginino)succinate <=> Fumarate + L-Arginine (R01086, EC 4.3.2.1). Catalysed by argininosuccinate lyase: argH (SD1D_0691).

Ornithine-ammonia cycle (module M00978, partly present)
Step 1: Ammonia => L-Glutamine. ATP + L-Glutamate + Ammonia <=> ADP + Orthophosphate + L-Glutamine (R00253, EC 6.3.1.2). Catalysed by glutamine synthetase: glnA3 (SD1D_1854).
Step 2: L-Glutamine => Carbamoyl phosphate. 2 ATP + L-Glutamine + HCO3- + H2O <=> 2 ADP + Orthophosphate + L-Glutamate + Carbamoyl phosphate (R00575, EC 6.3.5.5). Catalysed by carbamoyl-phosphate synthase large subunit: carB (SD1D_2377).
Step 3: Carbamoyl phosphate => L-Citrulline. Reaction R01398 (argF), as in step 1 of module M00844.
Step 4: L-Citrulline => N-(L-Arginino)succinate. Reaction R01954 (argG), as in step 2 of module M00844.
Step 5: N-(L-Arginino)succinate => L-Arginine. Reaction R01086 (argH), as in step 3 of module M00844.
Step 6: L-Arginine => CO2 + Ammonia. Reaction R13308. No gene is listed for this step.

Further reactions
- L-Glutamate <=> Ammonia. L-Glutamate + NAD+ + H2O <=> 2-Oxoglutarate + Ammonia + NADH + H+ (R00243, EC 1.4.1.2). Catalysed by glutamate dehydrogenase: gdhA (SD1D_0422).
- L-Glutamine => Ammonia. L-Glutamine + H2O <=> L-Glutamate + Ammonia (R00256, EC 6.3.5.5). Catalysed by carbamoyl-phosphate synthase large subunit: carB.
- 2-Oxoglutarate => L-Glutamate. L-Aspartate + 2-Oxoglutarate <=> Oxaloacetate + L-Glutamate (R00355, EC 2.6.1.1). Catalysed by aspartate aminotransferase: SD1D_1073; aspartate aminotransferase: SD1D_2029.

Compounds on the reference map, across all species
CO2; Ammonia; L-Glutamate; 2-Oxoglutarate; L-Aspartate; L-Arginine; L-Glutamine; L-Ornithine; Urea; Fumarate; Carbamoyl phosphate; L-Citrulline; N-Acetylornithine; N-Acetyl-L-glutamate; Urea-1-carboxylate; N-Acetyl-L-glutamate 5-semialdehyde; N-(L-Arginino)succinate; N-Acetyl-L-glutamate 5-phosphate; N-Acetyl-L-citrulline; LysW-L-glutamate; LysW-L-glutamyl 5-phosphate; LysW-L-glutamate 5-semialdehyde; LysW-L-ornithine

Modules complete in this genome
- Ornithine biosynthesis, glutamate => ornithine (M00028)
- Arginine biosynthesis, ornithine => arginine (M00844)

Related pathways
- Citrate cycle (TCA cycle); Pyrimidine metabolism; Alanine, aspartate and glutamate metabolism; Arginine and proline metabolism; D-Amino acid metabolism; Nitrogen metabolism
